Organism: Acetonema longum DSM 6540. Proteins placed by automatic annotation (unreviewed entries).

Other members. Genes: ALO_02956 (F7NEX4), ALO_20952 (F7NPZ3)

Pathway: Fe-Mo cofactor biosynthesis (cofactor biosynthesis) in Acetonema longum DSM 6540.
